Peptidoglycan biosynthesis in Pseudaestuariivita atlantica

Class: Cell wall biogenesis. Proteins placed by automatic annotation (unreviewed entries).

Member: D-alanine--D-alanine ligase (EC 6.3.2.4). Genes: ddl (ATO11_00455, A0A0L1JTQ9)
  2 D-alanine + ATP = D-alanyl-D-alanine + ADP + phosphate + H(+) [RHEA:11224]
Member: UDP-N-acetylmuramate dehydrogenase (EC 1.3.1.98). Genes: murB (ATO11_00450, A0A0L1JUS1)
  UDP-N-acetyl-alpha-D-muramate + NADP(+) = UDP-N-acetyl-3-O-(1-carboxyvinyl)-alpha-D-glucosamine + NADPH + H(+) [RHEA:12248]
Member: glutamate racemase (EC 5.1.1.3). Genes: murI (ATO11_13765, A0A0L1JMR0)
  L-glutamate = D-glutamate [RHEA:12813]
Member: UDP-N-acetylmuramoyl-L-alanine--D-glutamate ligase (EC 6.3.2.9). Genes: murD (ATO11_00370, A0A0L1JTS2)
  UDP-N-acetyl-alpha-D-muramoyl-L-alanine + D-glutamate + ATP = UDP-N-acetyl-alpha-D-muramoyl-L-alanyl-D-glutamate + ADP + phosphate + H(+) [RHEA:16429]
Member: UDP-N-acetylglucosamine 1-carboxyvinyltransferase (EC 2.5.1.7). Genes: murA (ATO11_01090, A0A0L1JU23)
  phosphoenolpyruvate + UDP-N-acetyl-alpha-D-glucosamine = UDP-N-acetyl-3-O-(1-carboxyvinyl)-alpha-D-glucosamine + phosphate [RHEA:18681]
Member: UDP-N-acetylmuramate--L-alanine ligase (EC 6.3.2.8). Genes: murC (ATO11_00420, A0A0L1JUR5)
  UDP-N-acetyl-alpha-D-muramate + L-alanine + ATP = UDP-N-acetyl-alpha-D-muramoyl-L-alanine + ADP + phosphate + H(+) [RHEA:23372]
Member: UDP-N-acetylmuramoyl-L-alanyl-D-glutamate--2,6-diaminopimelate ligase (EC 6.3.2.13). Genes: murE (ATO11_00350, A0A0L1JTQ2)
  UDP-N-acetyl-alpha-D-muramoyl-L-alanyl-D-glutamate + meso-2,6-diaminopimelate + ATP = UDP-N-acetyl-alpha-D-muramoyl-L-alanyl-gamma-D-glutamyl-meso-2,6-diaminopimelate + ADP + phosphate + H(+) [RHEA:23676]
Member: peptidoglycan glycosyltransferase (EC 2.4.99.28). Genes: mrdB (ATO11_12175, A0A0L1JN70), mtgA (ATO11_10340, A0A0L1JPE9), ATO11_11700 (A0A0L1JQ12), ATO11_04810 (A0A0L1JSJ9), ATO11_01285 (A0A0L1JU63)
  [GlcNAc-(1->4)-Mur2Ac(oyl-L-Ala-gamma-D-Glu-L-Lys-D-Ala-D-Ala)](n)-di-trans,octa-cis-undecaprenyl diphosphate + beta-D-GlcNAc-(1->4)-Mur2Ac(oyl-L-Ala-gamma-D-Glu-L-Lys-D-Ala-D-Ala)-di-trans,octa-cis-undecaprenyl diphosphate = [GlcNAc-(1->4)-Mur2Ac(oyl-L-Ala-gamma-D-Glu-L-Lys-D-Ala-D-Ala)](n+1)-di-trans,octa-cis-undecaprenyl diphosphate + di-trans,octa-cis-undecaprenyl diphosphate + H(+) [RHEA:23708]
Member: UDP-N-acetylmuramoyl-tripeptide--D-alanyl-D-alanine ligase (EC 6.3.2.10). Genes: murF (ATO11_00355, A0A0L1JTX5)
  D-alanyl-D-alanine + UDP-N-acetyl-alpha-D-muramoyl-L-alanyl-gamma-D-glutamyl-meso-2,6-diaminopimelate + ATP = UDP-N-acetyl-alpha-D-muramoyl-L-alanyl-gamma-D-glutamyl-meso-2,6-diaminopimeloyl-D-alanyl-D-alanine + ADP + phosphate + H(+) [RHEA:28374]
Member: phospho-N-acetylmuramoyl-pentapeptide-transferase (EC 2.7.8.13). Genes: mraY (ATO11_00360, A0A0L1JUQ7)
  UDP-N-acetyl-alpha-D-muramoyl-L-alanyl-gamma-D-glutamyl-meso-2,6-diaminopimeloyl-D-alanyl-D-alanine + di-trans,octa-cis-undecaprenyl phosphate = di-trans,octa-cis-undecaprenyl diphospho-N-acetyl-alpha-D-muramoyl-L-alanyl-D-glutamyl-meso-2,6-diaminopimeloyl-D-alanyl-D-alanine + UMP [RHEA:28386]
Member: undecaprenyldiphospho-muramoylpentapeptide beta-N-acetylglucosaminyltransferase (EC 2.4.1.227). Genes: murG (ATO11_00415, A0A0L1JTY6)
  di-trans,octa-cis-undecaprenyl diphospho-N-acetyl-alpha-D-muramoyl-L-alanyl-D-glutamyl-meso-2,6-diaminopimeloyl-D-alanyl-D-alanine + UDP-N-acetyl-alpha-D-glucosamine = di-trans,octa-cis-undecaprenyl diphospho-[N-acetyl-alpha-D-glucosaminyl-(1->4)]-N-acetyl-alpha-D-muramoyl-L-alanyl-D-glutamyl-meso-2,6-diaminopimeloyl-D-alanyl-D-alanine + UDP + H(+) [RHEA:31227]
Other members. Genes: ATO11_19555 (A0A0L1JJW4), ATO11_19545 (A0A0L1JKV8), ATO11_09790 (A0A0L1JP13), ATO11_10810 (A0A0L1JPL5), ATO11_10820 (A0A0L1JQH8), ATO11_08200 (A0A0L1JR33), ATO11_05520 (A0A0L1JST2), murJ (ATO11_06080, A0A0L1JT57), ATO11_00135 (A0A0L1JTK2), ATO11_02020 (A0A0L1JUH4), ATO11_02785 (A0A0L1JUT0), ATO11_01945 (A0A0L1JV83), ATO11_01965 (A0A0L1JVI0)
